Organism: Chlamydomonas reinhardtii
Source: MapMan bin assignment (PLAZA 5.0)

Genes assigned to this bin (2):
- CHLRE_03g168050v5 (uncharacterized protein)
- CHLRE_08g367300v5 (uncharacterized protein)

MapMan bin: RNA biosynthesis > transcriptional regulation > transcriptional co-activator (BET/GTE)
Identifier: 15.5.52
Parent bin: RNA biosynthesis > transcriptional regulation
